Gut microbiome atlas model msp_0549: Propanoate metabolism
Organism: unclassified Prevotella (metagenomic species pangenome msp_0549)
8 reactions.
The model file names no subsystems; reactions are grouped by the subsystem or pathway that their identifiers have in BiGG, VMH, KEGG or MetaCyc, so a group may be only a fragment of its pathway.

reaction | equation | compartment | EC | gene rule | PMID
rxn00675: Propinol adenylate:CoA ligase (AMP-forming) | CoA + Propionyladenylate → AMP + Propionyl-CoA | cytosol | 6.2.1.1, 6.2.1.17 | - | -
rxn00670: acetyl-CoA:phosphate acetyltransferase | Phosphate + H+ + Propionyl-CoA ⇌ CoA + Propionyl phosphate | cytosol | 2.3.1.8 | - | -
rxn00985: ATP:acetate phosphotransferase | ADP + Propionyl phosphate → ATP + H+ + Propionate | cytosol | 2.7.2.1, 2.7.2.15 | - | -
rxn06691: Propanoyl-CoA:(acceptor) 2,3-oxidoreductase | Propionyl-CoA + Electron-transferring flavoprotein ⇌ Acrylyl-CoA + Reduced electron-transferring flavoprotein | cytosol | 1.3.99.3 | - | -
rxn14178: 2-oxobutanoate:ferredoxin 2-oxidoreductase (CoA-propanoylating) | CoA + 2-Oxobutyrate + 2 Oxidizedferredoxin ⇌ CO2 + 2 H+ + Propionyl-CoA + 2 Reducedferredoxin | cytosol | 1.2.7.1, 1.2.7.2 | - | -
rxn00986: Propanoate:CoA ligase (AMP-forming) | PPi + Propionyladenylate → ATP + H+ + Propionate | cytosol | 6.2.1.1, 6.2.1.17 | - | -
rxn01615: Propane-1,2-diol:NAD+ oxidoreductase | NADH + H+ + L-Lactaldehyde → NAD + 1,2-Propanediol | cytosol | 1.1.1.77 | - | -
rxn04794: Acetyl-CoA:formate C-acetyltransferase | CoA + 2-Oxobutyrate → Formate + Propionyl-CoA | cytosol | 2.3.1.54 | - | -